Organism: Triticum turgidum
Source: MapMan bin assignment (PLAZA 5.0)

Component RPN1 (5):
TRITD6Av1G037000, TRITD6Bv1G049740, TRITD7Av1G227360, TRITD7Bv1G176380, TRITD7Bv1G176390

Component RPN11 (5):
TRITD1Av1G153610, TRITD3Av1G089200, TRITD3Bv1G091970, TRITD7Av1G224920, TRITD7Bv1G173320

Component RPN12 (8):
TRITD2Av1G248360, TRITD2Bv1G210540, TRITD3Av1G235520, TRITD3Bv1G225220, TRITD4Av1G191610, TRITD4Av1G244730, TRITD4Bv1G014770, TRITD7Av1G016760

Component RPN13 (2):
TRITD1Av1G164890, TRITD1Bv1G150670

Component RPN2 (4):
TRITD1Av1G200950, TRITD1Bv1G191670, TRITD2Av1G250090, TRITD2Bv1G211780

Component RPN3 (1):
TRITD5Av1G186940

Component RPN5 (1):
TRITD4Av1G212230

Component RPN6 (3):
TRITD2Bv1G156820, TRITD4Bv1G197240, TRITD2Av1G190920

Component RPN7 (3):
TRITD2Bv1G171050, TRITD6Av1G131880, TRITD6Bv1G126300

Component RPN8 (2):
TRITD2Av1G269700, TRITD2Bv1G233120

Component RPN9 (3):
TRITD1Av1G128790, TRITD1Bv1G124290, TRITD5Av1G165860

Component RPN10 (2):
TRITD4Bv1G138030, TRITD4Av1G031790

MapMan bin: Protein homeostasis > ubiquitin-proteasome system > 26S proteasome > 19S regulatory particle > non-ATPase components
Identifier: 19.2.5.2.2
Parent bin: Protein homeostasis > ubiquitin-proteasome system > 26S proteasome > 19S regulatory particle
Child terms with annotated genes: Protein homeostasis > ubiquitin-proteasome system > 26S proteasome > 19S regulatory particle > non-ATPase components > regulatory component RPN1 (5); Protein homeostasis > ubiquitin-proteasome system > 26S proteasome > 19S regulatory particle > non-ATPase components > regulatory component RPN11 (5); Protein homeostasis > ubiquitin-proteasome system > 26S proteasome > 19S regulatory particle > non-ATPase components > regulatory component RPN12 (8); Protein homeostasis > ubiquitin-proteasome system > 26S proteasome > 19S regulatory particle > non-ATPase components > regulatory component RPN13 (2); Protein homeostasis > ubiquitin-proteasome system > 26S proteasome > 19S regulatory particle > non-ATPase components > regulatory component RPN2 (4); Protein homeostasis > ubiquitin-proteasome system > 26S proteasome > 19S regulatory particle > non-ATPase components > regulatory component RPN3 (1); Protein homeostasis > ubiquitin-proteasome system > 26S proteasome > 19S regulatory particle > non-ATPase components > regulatory component RPN5 (1); Protein homeostasis > ubiquitin-proteasome system > 26S proteasome > 19S regulatory particle > non-ATPase components > regulatory component RPN6 (3); Protein homeostasis > ubiquitin-proteasome system > 26S proteasome > 19S regulatory particle > non-ATPase components > regulatory component RPN7 (3); Protein homeostasis > ubiquitin-proteasome system > 26S proteasome > 19S regulatory particle > non-ATPase components > regulatory component RPN8 (2); Protein homeostasis > ubiquitin-proteasome system > 26S proteasome > 19S regulatory particle > non-ATPase components > regulatory component RPN9 (3); Protein homeostasis > ubiquitin-proteasome system > 26S proteasome > 19S regulatory particle > non-ATPase components > regulatory component RPN10 (2)
